Organism: Calamus simplicifolius
Source: MapMan bin assignment (PLAZA 5.0)

Component MED12 (2):
CALSI_Maker00036348, CALSI_Maker00036345

Component MED13 (1):
CALSI_Maker00032036

Component CDK8 (1):
CALSI_Maker00010453

Component CycC (1):
CALSI_Maker00037446

MapMan bin: RNA biosynthesis > RNA polymerase II-dependent transcription > transcription co-activation > MEDIATOR complex > regulatory kinase module
Identifier: 15.3.4.4.4
Parent bin: RNA biosynthesis > RNA polymerase II-dependent transcription > transcription co-activation > MEDIATOR complex
Child terms with annotated genes: RNA biosynthesis > RNA polymerase II-dependent transcription > transcription co-activation > MEDIATOR complex > regulatory kinase module > component MED12 (2); RNA biosynthesis > RNA polymerase II-dependent transcription > transcription co-activation > MEDIATOR complex > regulatory kinase module > component MED13 (1); RNA biosynthesis > RNA polymerase II-dependent transcription > transcription co-activation > MEDIATOR complex > regulatory kinase module > component CDK8 (1); RNA biosynthesis > RNA polymerase II-dependent transcription > transcription co-activation > MEDIATOR complex > regulatory kinase module > component CycC (1)
